Phenylalanine, tyrosine and tryptophan biosynthesis - Paralcaligenes sp. KSB-10
KEGG pathway park00400
Organism: Paralcaligenes sp. KSB-10 (Prokaryotes > Bacteria > Betaproteobacteria > Paralcaligenes)
Genes are placed on KEGG's reference pathway by orthology. The organism may not use every step.
Class: Metabolism > Amino acid metabolism

Shikimate pathway, phosphoenolpyruvate + erythrose-4P => chorismate (module M00022, complete in this genome):
Step 1: Phosphoenolpyruvate + D-Erythrose 4-phosphate => 2-Dehydro-3-deoxy-D-arabino-heptonate 7-phosphate. Phosphoenolpyruvate + D-Erythrose 4-phosphate + H2O <=> 2-Dehydro-3-deoxy-D-arabino-heptonate 7-phosphate + Orthophosphate (R01826, EC 2.5.1.54). Catalysed by 3-deoxy-7-phosphoheptulonate synthase: aroG (LSG25_00195).
Step 2: 2-Dehydro-3-deoxy-D-arabino-heptonate 7-phosphate => 3-Dehydroquinate. 2-Dehydro-3-deoxy-D-arabino-heptonate 7-phosphate <=> 3-Dehydroquinate + Orthophosphate (R03083, EC 4.2.3.4). Catalysed by 3-dehydroquinate synthase: aroB (LSG25_16750).
Step 3: 3-Dehydroquinate <=> 3-Dehydroshikimate. 3-Dehydroquinate <=> 3-Dehydroshikimate + H2O (R03084, EC 4.2.1.10). Catalysed by 3-dehydroquinate dehydratase II: aroQ (LSG25_11935).
Step 4: 3-Dehydroshikimate <=> Shikimate. Shikimate + NADP+ <=> 3-Dehydroshikimate + NADPH + H+ (R02413, EC 1.1.1.25). Catalysed by shikimate dehydrogenase: aroE (LSG25_11965).
Step 5: Shikimate => Shikimate 3-phosphate. ATP + Shikimate <=> ADP + Shikimate 3-phosphate (R02412, EC 2.7.1.71). Catalysed by shikimate kinase: LSG25_16745.
Step 6: Shikimate 3-phosphate <=> 5-O-(1-Carboxyvinyl)-3-phosphoshikimate. Phosphoenolpyruvate + Shikimate 3-phosphate <=> Orthophosphate + 5-O-(1-Carboxyvinyl)-3-phosphoshikimate (R03460, EC 2.5.1.19). Catalysed by 3-phosphoshikimate 1-carboxyvinyltransferase: aroA (LSG25_04565).
Step 7: 5-O-(1-Carboxyvinyl)-3-phosphoshikimate => Chorismate. 5-O-(1-Carboxyvinyl)-3-phosphoshikimate <=> Chorismate + Orthophosphate (R01714, EC 4.2.3.5). Catalysed by chorismate synthase: aroC (LSG25_03545).

Tryptophan biosynthesis, chorismate => tryptophan (module M00023, complete in this genome):
Step 1: Chorismate => Anthranilate. Chorismate + Ammonia <=> Anthranilate + Pyruvate + H2O (R00985, EC 4.1.3.27). Catalysed by anthranilate synthase component I: trpE (LSG25_17665); anthranilate synthase component II: LSG25_17660. Alternatively: Chorismate + L-Glutamine <=> Anthranilate + Pyruvate + L-Glutamate (R00986, EC 4.1.3.27). Catalysed by anthranilate synthase component I: trpE; anthranilate synthase component II: LSG25_17660.
Step 2: Anthranilate <=> N-(5-Phospho-D-ribosyl)anthranilate. N-(5-Phospho-D-ribosyl)anthranilate + Diphosphate <=> Anthranilate + 5-Phospho-alpha-D-ribose 1-diphosphate (R01073, EC 2.4.2.18). Catalysed by anthranilate phosphoribosyltransferase: trpD (LSG25_17655).
Step 3: N-(5-Phospho-D-ribosyl)anthranilate <=> 1-(2-Carboxyphenylamino)-1-deoxy-D-ribulose 5-phosphate (R03509, EC 5.3.1.24). Catalysed by phosphoribosylanthranilate isomerase: LSG25_01470.
Step 4: 1-(2-Carboxyphenylamino)-1-deoxy-D-ribulose 5-phosphate <=> Indoleglycerol phosphate. 1-(2-Carboxyphenylamino)-1-deoxy-D-ribulose 5-phosphate <=> Indoleglycerol phosphate + CO2 + H2O (R03508, EC 4.1.1.48). Catalysed by indole-3-glycerol phosphate synthase: trpC (LSG25_17650).
Step 5: Indoleglycerol phosphate <=> L-Tryptophan. L-Serine + Indoleglycerol phosphate <=> L-Tryptophan + D-Glyceraldehyde 3-phosphate + H2O (R02722, EC 4.2.1.20). Catalysed by tryptophan synthase alpha chain: trpA (LSG25_06590); tryptophan synthase beta chain: trpB (LSG25_06595).

Phenylalanine biosynthesis, chorismate => phenylpyruvate => phenylalanine (module M00024, complete in this genome):
Step 1: Chorismate <=> Prephenate (R01715, EC 5.4.99.5). Catalysed by chorismate mutase / prephenate dehydratase: pheA (LSG25_04580).
Step 2: Prephenate => Phenylpyruvate. Prephenate <=> Phenylpyruvate + H2O + CO2 (R01373, EC 4.2.1.51, 4.2.1.91). Catalysed by cyclohexadienyl dehydratase: LSG25_12685; chorismate mutase / prephenate dehydratase: pheA.
Step 3: Phenylpyruvate <=> L-Phenylalanine. L-Phenylalanine + 2-Oxoglutarate <=> Phenylpyruvate + L-Glutamate (R00694, EC 2.6.1.57, 2.6.1.9). Catalysed by histidinol-phosphate aminotransferase: hisC (LSG25_04185), hisC (LSG25_04575); aromatic-amino-acid transaminase: LSG25_17010, LSG25_01110.

Tyrosine biosynthesis, chorismate => HPP => tyrosine (module M00025, complete in this genome):
Step 1: Chorismate <=> Prephenate. Reaction R01715 (pheA), as in step 1 of module M00024.
Step 2: Prephenate <=> 3-(4-Hydroxyphenyl)pyruvate. Prephenate + NAD+ <=> 3-(4-Hydroxyphenyl)pyruvate + CO2 + NADH + H+ (R01728, EC 1.3.1.12). Catalysed by prephenate dehydrogenase: LSG25_04570.
Step 3: 3-(4-Hydroxyphenyl)pyruvate <=> L-Tyrosine. L-Tyrosine + 2-Oxoglutarate <=> 3-(4-Hydroxyphenyl)pyruvate + L-Glutamate (R00734, EC 2.6.1.57, 2.6.1.9). Catalysed by histidinol-phosphate aminotransferase: hisC; aromatic-amino-acid transaminase: LSG25_17010, LSG25_01110.

Further reactions:
* Prephenate => L-Arogenate. Oxaloacetate + L-Arogenate <=> L-Aspartate + Prephenate (R01731, EC 2.6.1.57). Catalysed by aromatic-amino-acid transaminase: LSG25_17010, LSG25_01110.
* L-Arogenate => L-Phenylalanine. L-Arogenate <=> L-Phenylalanine + H2O + CO2 (R00691, EC 4.2.1.51, 4.2.1.91). Catalysed by cyclohexadienyl dehydratase: LSG25_12685; chorismate mutase / prephenate dehydratase: pheA.
* Indoleglycerol phosphate <=> Indole. Indoleglycerol phosphate <=> Indole + D-Glyceraldehyde 3-phosphate (R02340, EC 4.2.1.20). Catalysed by tryptophan synthase alpha chain: trpA; tryptophan synthase beta chain: trpB.
* Indole => L-Tryptophan. L-Serine + Indole <=> L-Tryptophan + H2O (R00674, EC 4.2.1.20). Catalysed by tryptophan synthase alpha chain: trpA; tryptophan synthase beta chain: trpB.
* 2-Benzylmalic acid <=> 3-Benzylmalic acid (R10501, EC 4.2.1.-). Catalysed by 3-benzylmalate isomerase: LSG25_00455.

Modules complete in this genome:
* Shikimate pathway, phosphoenolpyruvate + erythrose-4P => chorismate (M00022)
* Tryptophan biosynthesis, chorismate => tryptophan (M00023)
* Phenylalanine biosynthesis, chorismate => phenylpyruvate => phenylalanine (M00024)
* Tyrosine biosynthesis, chorismate => HPP => tyrosine (M00025)
